A KEGG organism pathway
Organism: Calycomorphotria hydatis (Prokaryotes > Bacteria > Planctomycetota > Calycomorphotria)
Derived from the reference map by orthology, which does not show that the pathway is active here.

## Reaction sequence 1 (genes listed for only part of it)
1. Chorismate => 3-[(1-Carboxyvinyl)oxy]benzoate. Chorismate <=> 3-[(1-Carboxyvinyl)oxy]benzoate + H2O (R10666, EC 4.2.1.151). Catalysed by chorismate dehydratase: mqnA (V22_38130).
2. 3-[(1-Carboxyvinyl)oxy]benzoate => 6-Amino-6-deoxyfutalosine. S-Adenosyl-L-methionine + 3-[(1-Carboxyvinyl)oxy]benzoate + H2O <=> 6-Amino-6-deoxyfutalosine + L-Methionine + HCO3- (R10667, EC 2.5.1.120). Catalysed by aminodeoxyfutalosine synthase: mqnE_1 (V22_29800).
3. 6-Amino-6-deoxyfutalosine => Futalosine. 6-Amino-6-deoxyfutalosine + H2O <=> Futalosine + Ammonia (R10695, EC 3.5.4.40). Catalysed by aminodeoxyfutalosine deaminase: V22_38090.
4. Futalosine => Dehypoxanthine futalosine. Reaction R08587. No gene is listed for this step.
5. Dehypoxanthine futalosine => Cyclic dehypoxanthine futalosine. Dehypoxanthine futalosine + S-Adenosyl-L-methionine <=> Cyclic dehypoxanthine futalosine + 5'-Deoxyadenosine + L-Methionine (R08588, EC 1.21.98.1). Catalysed by cyclic dehypoxanthinyl futalosine synthase: mqnE_2 (V22_38120).
6. Cyclic dehypoxanthine futalosine => 1,4-Dihydroxy-6-naphthoate. Cyclic dehypoxanthine futalosine <=> 1,4-Dihydroxy-6-naphthoate + Glycerone (R08589, EC 4.1.99.29). Catalysed by 5,8-dihydroxy-2-naphthoate synthase: mqnD (V22_43500).

## Further reactions
* 4-Hydroxybenzoate + all-trans-Polyprenyl diphosphate => 4-Hydroxy-3-polyprenylbenzoate. all-trans-Polyprenyl diphosphate + 4-Hydroxybenzoate <=> 4-Hydroxy-3-polyprenylbenzoate + Diphosphate (R05000, EC 2.5.1.39). Catalysed by 4-hydroxybenzoate polyprenyltransferase: V22_29790.
* 2-Methoxy-6-all-trans-polyprenyl-1,4-benzoquinol => 5-Methoxy-2-methyl-3-(all-trans-polyprenyl)benzene-1,4-diol. S-Adenosyl-L-methionine + 2-Methoxy-6-all-trans-polyprenyl-1,4-benzoquinol <=> S-Adenosyl-L-homocysteine + 5-Methoxy-2-methyl-3-(all-trans-polyprenyl)benzene-1,4-diol (R09737, EC 2.1.1.201). Catalysed by demethylmenaquinone methyltransferase / 2-methoxy-6-polyprenyl-1,4-benzoquinol methylase: ubiE_1 (V22_03810).
* Demethylmenaquinol => Menaquinol. Demethylmenaquinol + S-Adenosyl-L-methionine <=> Menaquinol + S-Adenosyl-L-homocysteine (R09736, EC 2.1.1.163). Catalysed by demethylmenaquinone methyltransferase / 2-methoxy-6-polyprenyl-1,4-benzoquinol methylase: ubiE_1.
* 4-Hydroxy-3-polyprenylbenzoate => 2-Polyprenylphenol. 2-Polyprenylphenol + CO2 <=> 4-Hydroxy-3-polyprenylbenzoate (R04985, EC 4.1.1.98). Catalysed by 4-hydroxy-3-polyprenylbenzoate decarboxylase: V22_31240; flavin prenyltransferase: V22_03820.
* 2-Polyprenyl-6-methoxy-1,4-benzoquinone + S-Adenosyl-L-methionine <=> 2-Polyprenyl-3-methyl-6-methoxy-1,4-benzoquinone + S-Adenosyl-L-homocysteine (R08774). Catalysed by demethylmenaquinone methyltransferase / 2-methoxy-6-polyprenyl-1,4-benzoquinol methylase: ubiE_1.

The pathway described above: Ubiquinone and other terpenoid-quinone biosynthesis - Calycomorphotria hydatis
KEGG pathway chya00130
Class: Metabolism > Metabolism of cofactors and vitamins
